Organism: Mus musculus (translated from human by orthology)

Regulation collected from pathway and interaction resources:
1. Acvr1 (Activin receptor type-1) acts on [this gene product] [HPRD, PhosphoPoint; PMID 15761153]
2. Bmpr1b (Bone morphogenetic protein receptor type-1B) acts on [this gene product] [HPRD, PhosphoPoint; PMID 15761153]
3. Tgfbr1 (TGF-beta receptor type-1) acts on [this gene product] [HPRD, PhosphoPoint; PMID 15761153]
4. Signalling regulators without a cited paper, each inhibits [this gene product]: Arhgap26, Arhgap35, Arhgap5 [Cui2007, Wang]; Cald1, Dlc1, Rtkn [Wang]
5. Signalling regulators without a cited paper, each activates [this gene product]: Egfr, Rap1b, Sag, Vav1 [Cui2007, Wang]
6. Binding partners, no direction known: Daam1 [HINT, IntAct; PMID 18218625, 33961781]; Hras [HPRD, InnateDB; PMID 15187129]; Plxna1 [BioGRID, HPRD, KEGG; PMID 11784792]

Target: Rhod
Identifier: P97348
Protein name: Rho-related GTP-binding protein RhoD